L-methionine biosynthesis via salvage pathway in Venturia nashicola

Class: Amino-acid biosynthesis. Proteins placed by automatic annotation (unreviewed entries).

Sub-pathway: S-methyl-5-thio-alpha-D-ribose 1-phosphate from S-methyl-5'-thioadenosine (phosphorylase route)
Step 1 of 1: S-methyl-5'-thioadenosine phosphorylase (EC 2.4.2.28). Genes: E6O75_ATG05699 (A0A4Z1PH21)
  S-methyl-5'-thioadenosine + phosphate = 5-(methylsulfanyl)-alpha-D-ribose 1-phosphate + adenine [RHEA:11852]

Sub-pathway: L-methionine from S-methyl-5-thio-alpha-D-ribose 1-phosphate
Step 1 of 6: S-methyl-5-thioribose-1-phosphate isomerase (EC 5.3.1.23). Genes: MRI1 (E6O75_ATG00076, A0A4Z1PMC3)
  5-(methylsulfanyl)-alpha-D-ribose 1-phosphate = 5-(methylsulfanyl)-D-ribulose 1-phosphate [RHEA:19989]
Step 2 of 6: methylthioribulose 1-phosphate dehydratase (EC 4.2.1.109). Genes: MDE1 (E6O75_ATG09735, A0A4Z1NM73)
  5-(methylsulfanyl)-D-ribulose 1-phosphate = 5-methylsulfanyl-2,3-dioxopentyl phosphate + H2O [RHEA:15549]
Step 5 of 6: acireductone dioxygenase (Ni(2+)-requiring) (EC 1.13.11.53); acireductone dioxygenase (Fe(2+)-requiring) (EC 1.13.11.54). Genes: ADI1 (E6O75_ATG08969, A0A4Z1NJF0)
  1,2-dihydroxy-5-(methylsulfanyl)pent-1-en-3-one + O2 = 3-(methylsulfanyl)propanoate + CO + formate + 2 H(+) [RHEA:14161]
  1,2-dihydroxy-5-(methylsulfanyl)pent-1-en-3-one + O2 = 4-methylsulfanyl-2-oxobutanoate + formate + 2 H(+) [RHEA:24504]
